Organism: Guyparkeria halophila sp2, genome GCF_009734265.1 (Gammaproteobacteria); 7 of 8 orthologous groups of one pathway present.

- PlsC, 1-acyl-sn-glycerol-3-phosphate acyltransferase (COG0204; EC 2.3.1.51): GM160_RS05450 (WP_156573776.1, 254 aa), GM160_RS05840 (WP_156573876.1, 261 aa), GM160_RS09995 (WP_156574921.1, 249 aa)
- CdsA, CDP-diglyceride synthetase (COG0575; EC 2.7.7.41): GM160_RS09060 (WP_136866235.1, 274 aa)
- Cls, Phosphatidylserine/phosphatidylglycerophosphate/cardiolipin synthase (COG1502; EC 2.7.8.8): GM160_RS00320 (WP_156227279.1, 714 aa), GM160_RS00755 (WP_156227410.1, 476 aa), GM160_RS04460 (WP_197039238.1, 524 aa), GM160_RS07110 (WP_156574189.1, 493 aa)
- Psd, Phosphatidylserine decarboxylase (COG0688; EC 4.1.1.65): GM160_RS03665 (WP_156573292.1, 304 aa)
- PgsA, Phosphatidylglycerophosphate synthase (COG0558; EC 2.7.8.5): GM160_RS05835 (WP_156573874.1, 194 aa)
- PgpA, Phosphatidylglycerophosphatase A (COG1267; EC 3.1.3.27): GM160_RS02315 (WP_156227835.1, 177 aa)
- PgpB, Membrane-associated phospholipid phosphatase (COG0671; EC 3.1.3.27): GM160_RS06735 (WP_136866878.1, 283 aa)
Not found in this genome: PlsB (COG2937)

Pathway or system: Phospholipid biosynthesis.
